Ether lipid metabolism in Prevotella copri 2 (metagenomic species pangenome msp_0224)
Subsystem of Gut microbiome atlas model msp_0224, a genome-scale metabolic model of Prevotella copri 2 (metagenomic species pangenome msp_0224). It holds 3 reactions.
The model file names no subsystems; reactions are grouped by the subsystem or pathway that their identifiers have in BiGG, VMH, KEGG or MetaCyc, so a group may be only a fragment of its pathway.

1. Acetyl-CoA:1-alkyl-sn-glycero-3-phosphate 2-O-acetyltransferase, EC 2.3.1.51
   Acyl-CoA + 1-Alkyl-sn-glycero-3-phosphate → CoA + 2-Acyl-1-alkyl-sn-glycero-3-phosphate  (cytosol)

2. Lysoplasmalogen ethanolamine phosphohydrolase, EC 3.1.4.-
   H2O + H+ + 1-Alkenylglycerophosphoethanolamine → Phosphoethanolamine + 1-(1-Alkenyl)-sn-glycerol  (cytosol)

3. Plasmenylethanolamine ethanolamine phosphohydrolase, EC 3.1.4.3
   H2O + H+ + Plasmenylethanolamine → Phosphoethanolamine + 1-Alkenyl-2-acylglycerol  (cytosol)